Organism: Bos taurus

Inferred computationally, by protein orthology, from the curated human pathway; names of forms and residue numbers follow that pathway's proteins.

Steps (the source gives no order; links and order are inferred where one step's product is used by another):

Reaction 1: Class III antiarrhythmics bind KCNH2 in KCNH2:KCNE
Equation: Class III antiarrhythmics [extracellular region] + KCNH2:KCNE [plasma membrane] → Class III antiarrhythmics:KCNH2:KCNE [plasma membrane]
Where:
  Class III antiarrhythmics = any of E-4031, dofetilide, ibutilide
  E-4031 = E4031 [Guide to Pharmacology:2605]
  dofetilide = dofetilide [Guide to Pharmacology:2604]
  ibutilide = ibutilide [Guide to Pharmacology:7200]
  KCNH2:KCNE = complex of KCNEs, KCNH2
  KCNEs = any of KCNE1, KCNE2, KCNE5, KCNE3, KCNE4
  Class III antiarrhythmics:KCNH2:KCNE = complex of Class III antiarrhythmics, KCNH2:KCNE
Evidence (PubMed): 16949586, 16787254, 9127398, 15266014, 17187453, 28496859, 15926871
Next: step 2

Reaction 2: KCNH2:KCNE transport K+ from cytosol to extracellular region
Equation: K+ [cytosol] → K+ [extracellular region]
Catalysed by: KCNH2:KCNE [plasma membrane], delayed rectifier potassium channel activity
Inhibited by: Class III antiarrhythmics:KCNH2:KCNE [plasma membrane]
Evidence (PubMed): 10219239, 9230439

Reaction 3: Class III (KCNA5) antiarrhythmics bind KCNA5 tetramers
Equation: KCNA5 tetramer [plasma membrane] + Class III (KCNA5) antiarrhythmics [extracellular region] → KCNA5 tetramer:Class III (KCNA5) antiarrhythmics [plasma membrane]
Where:
  KCNA5 tetramer = complex of 4 KCNA5
  Class III (KCNA5) antiarrhythmics = any of amiodarone, dronedarone
  amiodarone = amiodarone [Guide to Pharmacology:2566]
  dronedarone = dronedarone [Guide to Pharmacology:7465]
  KCNA5 tetramer:Class III (KCNA5) antiarrhythmics = complex of KCNA5 tetramer, Class III (KCNA5) antiarrhythmics
Evidence (PubMed): 27147833, 9302343, 2001794, 16939434, 7586312

Reaction 4: AKAP9:KCNQ1 tetramer:KCNE dimer transports K+ from cytosol to extracellular region
Equation: K+ [cytosol] → K+ [extracellular region]
Catalysed by: AKAP9:KCNQ1 tetramer:KCNE dimer [plasma membrane], delayed rectifier potassium channel activity
Where:
  AKAP9:KCNQ1 tetramer:KCNE dimer = complex of 2 KCNEs, 4 KCNQ1, A0A3Q1LPA7
Evidence (PubMed): 18093912, 10646604, 24591645

Members (9): A0A3Q1LPA7, KCNA5, KCNE1, KCNE2, KCNE3, KCNE4, KCNE5, KCNH2, KCNQ1

Name of the pathway: Phase 3 - rapid repolarisation
Reactome R-BTA-5576890; GO: cardiac conduction (GO:0061337)

Parent pathway: Cardiac conduction

Evidence (PubMed): 21357845, 8330373, 19808464, 9118489